Myo-inositol biosynthesis in Pluvianellus socialis

Class: Polyol metabolism. Proteins placed by automatic annotation (unreviewed entries).

Sub-pathway: myo-inositol from D-glucose 6-phosphate
Step 1 of 2: inositol-3-phosphate synthase (EC 5.5.1.4). Genes: Isyna1a (PLUSOC_R14701, A0A7L3DIE1)
  D-glucose 6-phosphate = 1D-myo-inositol 3-phosphate [RHEA:10716]
Step 2 of 2: inositol-phosphate phosphatase (EC 3.1.3.25). Genes: Impa2 (PLUSOC_R07294, A0A7L3CV83)
  a myo-inositol phosphate + H2O = myo-inositol + phosphate [RHEA:24056]

Not placed at a step:
Other members. Genes: Impa1 (PLUSOC_R10782, A0A7L3DD90)
